One subsystem of AGORA2 Lautropia mirabilis ATCC 51599, a genome-scale metabolic model of Lautropia mirabilis ATCC 51599, version 2.01: 13 reactions and 14 genes.
Reactions are grouped by the subsystem they have in other AGORA2 strains.

1. 3-deoxy-D-arabino-heptulosonate 7-phosphate synthetase, EC 4.1.2.15
   D-Erythrose 4-phosphate + Water + Phosphoenolpyruvate => 2-Dehydro-3-deoxy-D-arabino-heptonate 7-phosphate + hydrogenphosphate  (cytoplasm)
   Genes: (g.3587.peg.1919 or g.3587.peg.2264) and unknown gene and g.3587.peg.1067
   MetaNetX MNXR1486

2. 3-dehydroquinate synthase, EC 4.2.3.4
   2-Dehydro-3-deoxy-D-arabino-heptonate 7-phosphate => 3-Dehydroquinate + hydrogenphosphate  (cytoplasm)
   Genes: g.3587.peg.2076
   MetaNetX MNXR1594

3. 3-dehydroquinate dehydratase, irreversible, EC 4.2.1.10
   3-Dehydroquinate => 3-Dehydroshikimate + Water  (cytoplasm)
   Genes: g.3587.peg.2149
   MetaNetX MNXR55233

4. shikimate dehydrogenase, EC 1.1.1.25
   3-Dehydroshikimate + proton + Nicotinamide adenine dinucleotide phosphate - reduced <=> Nicotinamide adenine dinucleotide phosphate + Shikimate  (cytoplasm)
   Genes: g.3587.peg.71 or g.3587.peg.2502
   MetaNetX MNXR55917

5. shikimate kinase, EC 2.7.1.71
   ATP + Shikimate => ADP + proton + Shikimate 5-phosphate  (cytoplasm)
   Genes: 887898.3.698_1.peg
   MetaNetX MNXR4842

6. 3-phosphoshikimate 1-carboxyvinyltransferase, EC 2.5.1.19
   Phosphoenolpyruvate + Shikimate 5-phosphate <=> 5-O-(1-Carboxyvinyl)-3-phosphoshikimate + hydrogenphosphate  (cytoplasm)
   Genes: 887898.3.peg.285
   MetaNetX MNXR4464

7. chorismate synthase, EC 4.2.3.5
   5-O-(1-Carboxyvinyl)-3-phosphoshikimate => chorismate + hydrogenphosphate  (cytoplasm)
   Genes: 887898.3.2128.peg
   MetaNetX MNXR1160

8. chorismate mutase, EC 5.4.99.5
   chorismate => Prephenate  (cytoplasm)
   Genes: 887898.3.2412_10_13.peg
   MetaNetX MNXR1159

9. L-arogenate:2-oxoglutarate aminotransferase, EC 2.6.1.57
   L-Arogenate + Oxaloacetate <=> L-aspartate + Prephenate  (cytoplasm)
   Genes: 887898.3.1613_20.peg or 887898.3.2411_17.peg
   MetaNetX MNXR8691

10. prephenate dehydratase, EC 4.2.1.51
   proton + Prephenate => Carbon dioxide + Water + keto-phenylpyruvate  (cytoplasm)
   Genes: 887898.3.2412_10_13.peg
   MetaNetX MNXR4404

11. Phenylalanine Transaminase, EC 2.6.1.1, 2.6.1.42, 2.6.1.5, 2.6.1.57, 2.6.1.58, 2.6.1.9
   2-Oxoglutarate + L-phenylalanine <=> L-glutamate + keto-phenylpyruvate  (cytoplasm)
   Genes: 887898.3.1613_20.peg or 887898.3.2411_17.peg
   Rhea 25155; KEGG R00694; MetaNetX MNXR102631

12. 2-hydroxy-6-ketonona-2,4-dienedioic acid hydrolase, EC 3.7.1.-
   Water + 2-Hydroxy-6-oxonona-2,4-diene-1,9-dioate => proton + 2-Oxopent-4-enoate + Succinate  (cytoplasm)
   Genes: g.3587.peg.164
   MetaNetX MNXR71753

13. 2-hydroxy-6-ketononotrienedioate hydrolase, EC 3.7.1.14
   Water + 2-hydroxy-6-ketononatrienedioate => Fumarate + proton + 2-Oxopent-4-enoate  (cytoplasm)
   Genes: g.3587.peg.164
   MetaNetX MNXR79300

Subsystem: Phenylalanine metabolism